One subsystem of EMBL GEMs Nocardia inohanensis NBRC 100128, a genome-scale metabolic model of Nocardia inohanensis NBRC 100128: 14 reactions and 15 genes.
The model file names no subsystems; reactions are grouped by the subsystem or pathway that their identifiers have in BiGG, VMH, KEGG or MetaCyc, so a group may be only a fragment of its pathway.

reaction | equation | compartment | EC | gene rule | PMID
Acetate kinase | Acetate + ATP <=> Acetyl phosphate + ADP | cytosol | 2.7.2.15 | WP_067830518.1 | -
Phosphotransacetylase | Acetyl-CoA + Phosphate <=> Acetyl phosphate + Coenzyme A | cytosol | 2.3.1.8 | WP_067830516.1 | -
Acetyl-CoA synthetase | Acetate + ATP + Coenzyme A => Acetyl-CoA + AMP + Diphosphate | cytosol | 6.2.1.1 | WP_067816234.1 or WP_084523604.1 | -
Acetaldehyde dehydrogenase (acetylating) | Acetaldehyde + Coenzyme A + Nicotinamide adenine dinucleotide <=> Acetyl-CoA + H+ + Nicotinamide adenine dinucleotide - reduced | cytosol | 1.2.1.10 | WP_067820203.1 | -
Aldose reductase (acetol) | Acetol + H+ + Nicotinamide adenine dinucleotide phosphate - reduced => (S)-Propane-1,2-diol + Nicotinamide adenine dinucleotide phosphate | cytosol | - | - | -
(S)-Malate:(acceptor) oxidoreductase | Flavin adenine dinucleotide oxidized + L-Malate => Flavin adenine dinucleotide reduced + Oxaloacetate | cytosol | 1.1.5.4 | WP_084523945.1 | -
D-Lactaldehyde NAD+ oxidoreductase (glutathione-formylating) | Reduced glutathione + D-Lactaldehyde + Nicotinamide adenine dinucleotide <=> H+ + (R)-S-Lactoylglutathione + Nicotinamide adenine dinucleotide - reduced | cytosol | - | WP_067813332.1 | -
D-lactate dehydrogenase | D-Lactate + Nicotinamide adenine dinucleotide <=> H+ + Nicotinamide adenine dinucleotide - reduced + Pyruvate | cytosol | 1.1.1.28 | WP_067823001.1 | -
Pyruvate flavodoxin oxidoreductase | Coenzyme A + H+ + Pyruvate + Flavodoxin (oxidized) - obsolete => Acetyl-CoA + CO2 + Flavodoxin (reduced) - obsolete | cytosol | 1.2.7.-, 1.2.7.1 | WP_067819750.1 and WP_067828234.1 | -
Pyruvate Oxidase (2) | H+ + H2O + 1.5 O2 + Phosphate + Pyruvate => Acetyl phosphate + CO2 + 2 Hydrogen peroxide | cytosol | - | WP_067825350.1 | -
Pyruvate decarboxylase | H+ + Pyruvate => Acetaldehyde + CO2 | cytosol | 4.1.1.1 | WP_067827631.1 | -
Alcohol dehydrogenase  reverse rxn  acetaldehyde   ethanol | Acetaldehyde + H+ + Nicotinamide adenine dinucleotide - reduced => Ethanol + Nicotinamide adenine dinucleotide | cytosol | 1.1.1.71 | WP_067822726.1 | -
Alcohol dehydrogenase (ethanol) | Ethanol + Nicotinamide adenine dinucleotide <=> Acetaldehyde + H+ + Nicotinamide adenine dinucleotide - reduced | cytosol | 1.1.1.71 | WP_067816824.1 or WP_067822726.1 | -
L LACD | L-Lactate + 2 Ferricytochrome c => Pyruvate + 2 Ferrocytochrome c C42H53FeN8O6S2 | cytosol | - | WP_067825724.1 | -

Subsystem: Pyruvate metabolism